MapMan bin: Chromatin organisation > DNA methylation > RNA-directed DNA methylation (RdDM) pathway > RNA polymerase-IV-positioning factor (SHH)
Species: Eucalyptus grandis
Database: MapMan bin assignment (PLAZA 5.0)
Identifier: 12.5.1.7
Parent bin: Chromatin organisation > DNA methylation > RNA-directed DNA methylation (RdDM) pathway

Genes assigned to this bin (3):
- LOC104437802 (protein SAWADEE HOMEODOMAIN HOMOLOG 1)
- LOC104448497 (protein SAWADEE HOMEODOMAIN HOMOLOG 2)
- LOC104449914 (protein SAWADEE HOMEODOMAIN HOMOLOG 1)
